Organism: Mus musculus (translated from human by orthology)
Modification: phosphorylation

Substrates and sites (the sources may list a subunit or partner of the modifying enzyme):
Akt1: Thr450 [HPRD, PhosphoSite, SIGNOR, phosphoELM; PMID 18566586]; Ser473 [REACH, SIGNOR, Sparser; PMID 15718470, 19844585, 21157483, 21592956, 22272775, 31931659, 33633735]
Amotl2: Ser752 [PhosphoSite, SIGNOR; PMID 25998128]
Elp1: Ser1175 [SIGNOR; PMID 29925953]
Fbxw8: Ser86 [PhosphoSite, SIGNOR; PMID 23142081]
Prkce: Thr710 [PhosphoSite, SIGNOR; PMID 21806543]
Rrm1: Ser631 [PhosphoSite, SIGNOR; PMID 34126361]
Sgk1: Ser422 [REACH, SIGNOR, Sparser; PMID 20832730, 21204013, 18925875]
Slc7a11: Ser26 [PhosphoSite, REACH, SIGNOR, Sparser; PMID 33401748, 28648777]

Enzyme: Eef1a1
Protein name: Elongation factor 1-alpha 1